Isopentenyl diphosphate biosynthesis via mevalonate pathway in Actinomadura spongiicola

Class: Isoprenoid biosynthesis. Proteins placed by automatic annotation (unreviewed entries).

Other members. Genes: mvk (D0T12_18955, A0A372GFQ4), D0T12_18945 (A0A372GFR0)
